Pathway: Monobactam biosynthesis - Bacteroides hominis Tbg-22
KEGG pathway bhom00261
Organism: Bacteroides hominis Tbg-22
Projected from a reference pathway through KEGG orthologs, so not all of it need apply to this organism.
Only part of this genome's gene assignments is listed here.
Class: Metabolism > Biosynthesis of other secondary metabolites

Reactions
L-Aspartate => 4-Phospho-L-aspartate. ATP + L-Aspartate <=> ADP + 4-Phospho-L-aspartate (R00480, EC 2.7.2.4). Catalysed by bifunctional aspartokinase / homoserine dehydrogenase 1: thrA (OXB14_006170).
Sulfate => Adenylyl sulfate. ATP + Sulfate <=> Diphosphate + Adenylyl sulfate (R00529, EC 2.7.7.4). Catalysed by sulfate adenylyltransferase subunit 2: cysD (OXB14_010465).
(2S,4S)-4-Hydroxy-2,3,4,5-tetrahydrodipicolinate => 2,3,4,5-Tetrahydrodipicolinate. 2,3,4,5-Tetrahydrodipicolinate + NAD+ + H2O <=> (2S,4S)-4-Hydroxy-2,3,4,5-tetrahydrodipicolinate + NADH + H+ (R04198, EC 1.17.1.8). Catalysed by 4-hydroxy-tetrahydrodipicolinate reductase: dapB (OXB14_004235).
(2S,4S)-4-Hydroxy-2,3,4,5-tetrahydrodipicolinate => 2,3,4,5-Tetrahydrodipicolinate. 2,3,4,5-Tetrahydrodipicolinate + NADP+ + H2O <=> (2S,4S)-4-Hydroxy-2,3,4,5-tetrahydrodipicolinate + NADPH + H+ (R04199, EC 1.17.1.8). Catalysed by 4-hydroxy-tetrahydrodipicolinate reductase: dapB.
